Biosynthesis of various nucleotide sugars in Adiantum capillus-veneris
Subsystem of Model Exported from COBRA Toolbox (emilpaulitz/PCM), a genome-scale metabolic model of Adiantum capillus-veneris. It holds 6 reactions and 16 genes.

1. dTDP-4-dehydro-6-deoxy-alpha-D-glucose 3,5-epimerase; (R06514), EC 5.1.3.13
   dTDP-4-oxo-6-deoxy-D-glucose => dTDP-4-dehydro-beta-L-rhamnose  (chloroplast)
   Genes: Potri.001G112000 or Potri.003G120000 or Potri.018G008800
   Note: Evidence and GPR from Uniprot or BRENDA

2. dTDP-beta-L-rhamnose:NADP+ 4-oxidoreductase; (R02777), EC 1.1.1.133
   NADPH + H+, proton + dTDP-4-dehydro-beta-L-rhamnose => NADP+ + dTDP-L-rhamnose  (chloroplast)
   Genes: Potri.001G112000 or Potri.003G120000 or Potri.018G008800
   Note: Evidence and GPR from Uniprot or BRENDA

3. GDP-alpha-D-mannose 4,6-hydro-lyase (GDP-4-dehydro-alpha-D-rhamnose-forming); (R00888), EC 4.2.1.47
   GDP-mannose => H2O, water + GDP-4-dehydro-6-deoxy-D-mannose  (chloroplast)
   Genes: Potri.005G116200 or Potri.007G013900
   Note: Evidence and GPR from Uniprot or BRENDA

4. UDP-glucose:NAD+ 6-oxidoreductase (R00286), EC 1.1.1.22
   H2O, water + 2 NAD+ + UDP-Glucose => 2 NADH + UDP-glucuronate  (chloroplast)
   Genes: Potri.008G094300 or Potri.010G159800 or Potri.017G092000 or Potri.004G118600
   Note: Evidence and GPR from Uniprot or BRENDA

5. UDP-glucose 4,6-hydro-lyase (UDP-4-dehydro-6-deoxy-D-glucose-forming) (R00293), EC 4.2.1.76
   UDP-Glucose + 2 H+, proton => H2O, water + UDP-4-dehydro-6-deoxy-D-glucose  (chloroplast)
   Genes: Potri.001G383500 or Potri.011G103700 or Potri.006G272700
   Note: Evidence and GPR from Uniprot or BRENDA

6. UTP:N-acetyl-alpha-D-glucosamine-1-phosphate uridylyltransferase (R00416), EC 2.7.7.23
   Uridine triphosphate + H+, proton + N-Acetyl-alpha-D-glucosamine 1-phosphate => Diphosphate, Pyrophosphate + UDP-N-acetyl-alpha-D-glucosamine  (chloroplast)
   Genes: Potri.001G159700 or Potri.003G074700 or Potri.002G077400 or Potri.005G183200
   Note: Evidence and GPR from Uniprot or BRENDA